EMBL GEMs Catenovulum maritimum Q1: Murein Recycling
Organism: Catenovulum maritimum Q1
26 reactions and 17 genes.
The model file names no subsystems; reactions are grouped by the subsystem or pathway that their identifiers have in BiGG, VMH, KEGG or MetaCyc, so a group may be only a fragment of its pathway.

reaction | equation | compartment | EC | gene rule | PMID
MDDEP4pp: Murein D,D-endopeptidase (murein4px4px4p) (periplasm) | H2O + Three disacharide linked murein units (tetrapeptide crosslinked tetrapeptide (A2pm->D-ala) & tetrapeptide corsslinked tetrapeptide (A2pm->D-ala)) (middle of chain) => Three disacharide linked murein units (tetrapeptide crosslinked tetrapeptide (A2pm->D-ala), one uncrosslinked tetrapaptide) (middle of chain) | periplasm | - | - | -
MLTGY4pp: Murein lytic transglycosylase (murein4px4p4p) (periplasm) | Three disacharide linked murein units (tetrapeptide crosslinked tetrapeptide (A2pm->D-ala), one uncrosslinked tetrapaptide) (middle of chain) => N-Acetyl-D-glucosamine(anhydrous)N-Acetylmuramyl-tetrapeptide + Two disacharide linked murein units, tetrapeptide corsslinked tetrapeptide (A2pm->D-ala) (middle of chain) | periplasm | - | WP_048689358.1 or WP_048689416.1 or WP_048691370.1 or WP_048692369.1 or WP_048692400.1 or WP_078061951.1 | -
AGM4PApp: N-Acetyl-D-glucosamine(anhydrous)N-Acetylmuramyl-tetrapeptide amidase (periplasm) | N-Acetyl-D-glucosamine(anhydrous)N-Acetylmuramyl-tetrapeptide + H2O => L-alanine-D-glutamate-meso-2,6-diaminoheptanedioate-D-alanine + N-Acetyl-D-glucosamine(anhydrous)N-Acetylmuramic acid | periplasm | - | WP_048694063.1 | -
4PEPTabcpp: Tetrapeptide (LalaDgluMdapDala) transport via ABC system (periplasm) | ATP [cytosol] + H2O [cytosol] + L-alanine-D-glutamate-meso-2,6-diaminoheptanedioate-D-alanine [periplasm] => L-alanine-D-glutamate-meso-2,6-diaminoheptanedioate-D-alanine [cytosol] + ADP [cytosol] + H+ [cytosol] + Phosphate [cytosol] | several | - | - | -
UM4PL: UDP-N-acetylmuramate:L-alanyl-gamma-D-glutamyl-meso-diaminopimelate-D-alanine ligase | L-alanine-D-glutamate-meso-2,6-diaminoheptanedioate-D-alanine + ATP + UDP-N-acetylmuramate => ADP + H+ + Phosphate + UDP-N-acetylmuramoyl-L-alanyl-D-gamma-glutamyl-meso-2,6-diaminopimelate-D-alanine | cytosol | - | WP_048695340.1 | -
UM4PCP: UDP-N-acetylmuramoyl-L-alanyl-D-gamma-glutamyl-meso-2,6-diaminopimelate-D-alanine L,D-carboxypeptidase | H2O + UDP-N-acetylmuramoyl-L-alanyl-D-gamma-glutamyl-meso-2,6-diaminopimelate-D-alanine => D-Alanine + UDP-N-acetylmuramoyl-L-alanyl-D-gamma-glutamyl-meso-2,6-diaminopimelate | cytosol | - | - | -
AGMt2pp: GlcNAc-anhMurNAc transport in via proton symport (periplasm) | N-Acetyl-D-glucosamine(anhydrous)N-Acetylmuramic acid [periplasm] + H+ [periplasm] => N-Acetyl-D-glucosamine(anhydrous)N-Acetylmuramic acid [cytosol] + H+ [cytosol] | several | - | WP_048691011.1 | -
AGMH: N-Acetyl-D-glucosamine(anhydrous)N-Acetylmuramyl beta -1,4-N-acetylglucosaminidase | N-Acetyl-D-glucosamine(anhydrous)N-Acetylmuramic acid + H2O => N-Acetyl-D-glucosamine + 1,6-anhydrous-N-Acetylmuramate | cytosol | - | WP_048694627.1 | -
ACGAMK: N-acetylglucosamine kinase | N-Acetyl-D-glucosamine + ATP => N-Acetyl-D-glucosamine 6-phosphate + ADP + H+ | cytosol | 2.7.1.59 | - | -
ANHMK: 1,6-anhydrous-N-Acetylmuramate kinase | 1,6-anhydrous-N-Acetylmuramate + ATP + H2O => N-acetylmuramate 6-phosphate + ADP + H+ | cytosol | - | WP_048691018.1 | -
AGM4Pt2pp: GlcNAc-anhMurNAc tetrapeptide transport in via proton symport (periplasm) | N-Acetyl-D-glucosamine(anhydrous)N-Acetylmuramyl-tetrapeptide [periplasm] + H+ [periplasm] => N-Acetyl-D-glucosamine(anhydrous)N-Acetylmuramyl-tetrapeptide [cytosol] + H+ [cytosol] | several | - | WP_048691011.1 | -
AGM4PA: N-Acetyl-D-glucosamine(anhydrous)N-Acetylmuramyl-tetrapeptide amidase | N-Acetyl-D-glucosamine(anhydrous)N-Acetylmuramyl-tetrapeptide + H2O => L-alanine-D-glutamate-meso-2,6-diaminoheptanedioate-D-alanine + N-Acetyl-D-glucosamine(anhydrous)N-Acetylmuramic acid | cytosol | - | WP_078061798.1 | -
AGM4PH: N-Acetyl-D-glucosamine(anhydrous)N-Acetylmuramyl-tetrapeptide beta -1,4-N-acetylglucosaminidase | N-Acetyl-D-glucosamine(anhydrous)N-Acetylmuramyl-tetrapeptide + H2O => N-Acetyl-D-glucosamine + 1,6-anhydrous-N-Acetylmuramyl-tetrapeptide | cytosol | - | WP_048694627.1 | -
AM4PA: Anhydrous-N-Acetylmuramyl-tetrapeptide amidase | 1,6-anhydrous-N-Acetylmuramyl-tetrapeptide + H2O => L-alanine-D-glutamate-meso-2,6-diaminoheptanedioate-D-alanine + 1,6-anhydrous-N-Acetylmuramate | cytosol | - | WP_078061798.1 | -
MDDEP1pp: Murein D,D-endopeptidase (murein4px4p) (periplasm) | H2O + Two disacharide linked murein units, tetrapeptide corsslinked tetrapeptide (A2pm->D-ala) (middle of chain) => Two linked disacharide tetrapeptide murein units (uncrosslinked, middle of chain) | periplasm | - | - | -
MLTGY1pp: Murein lytic transglycosylase (murein4p4p) (periplasm) | Two linked disacharide tetrapeptide murein units (uncrosslinked, middle of chain) => 2 N-Acetyl-D-glucosamine(anhydrous)N-Acetylmuramyl-tetrapeptide | periplasm | - | WP_048689358.1 or WP_048689416.1 or WP_048691370.1 or WP_048692369.1 or WP_048692400.1 or WP_078061951.1 | -
MLDEP1pp: Murein L,D-endopeptidase (murein3px3p) (periplasm) | H2O + Two disacharide linked murein units, tripeptide crosslinked tripeptide (A2pm->A2pm) (middle of chain) => Two linked disacharide tripeptide murein units (uncrosslinked, middle of chain) | periplasm | - | WP_048691268.1 or WP_048691862.1 or WP_048695589.1 or WP_078061825.1 or WP_078061913.1 | -
MLTGY3pp: Murein lytic transglycosylase (murein3p3p) (periplasm) | Two linked disacharide tripeptide murein units (uncrosslinked, middle of chain) => 2 N-Acetyl-D-glucosamine(anhydrous)N-Acetylmuramyl-tripeptide | periplasm | - | WP_048689358.1 or WP_048689416.1 or WP_048691370.1 or WP_048692369.1 or WP_048692400.1 or WP_078061951.1 | -
AGM3PApp: N-Acetyl-D-glucosamine(anhydrous)N-Acetylmuramyl-tripeptide amidase (periplasm) | N-Acetyl-D-glucosamine(anhydrous)N-Acetylmuramyl-tripeptide + H2O => L-alanine-D-glutamate-meso-2,6-diaminoheptanedioate + N-Acetyl-D-glucosamine(anhydrous)N-Acetylmuramic acid | periplasm | - | WP_048694063.1 | -
AGM3Pt2pp: GlcNAc-anhMurNAc tripeptide transport in via proton symport (periplasm) | N-Acetyl-D-glucosamine(anhydrous)N-Acetylmuramyl-tripeptide [periplasm] + H+ [periplasm] => N-Acetyl-D-glucosamine(anhydrous)N-Acetylmuramyl-tripeptide [cytosol] + H+ [cytosol] | several | - | WP_048691011.1 | -
AGM3PA: N-Acetyl-D-glucosamine(anhydrous)N-Acetylmuramyl-tripeptide amidase | N-Acetyl-D-glucosamine(anhydrous)N-Acetylmuramyl-tripeptide + H2O => L-alanine-D-glutamate-meso-2,6-diaminoheptanedioate + N-Acetyl-D-glucosamine(anhydrous)N-Acetylmuramic acid | cytosol | - | WP_078061798.1 | -
UM3PL: UDP-N-acetylmuramate:L-alanyl-gamma-D-glutamyl-meso-diaminopimelate ligase | L-alanine-D-glutamate-meso-2,6-diaminoheptanedioate + ATP + UDP-N-acetylmuramate => ADP + H+ + Phosphate + UDP-N-acetylmuramoyl-L-alanyl-D-gamma-glutamyl-meso-2,6-diaminopimelate | cytosol | - | WP_048695340.1 | -
AGM3PH: N-Acetyl-D-glucosamine(anhydrous)N-Acetylmuramyl-tripeptide beta -1,4-N-acetylglucosaminidase | N-Acetyl-D-glucosamine(anhydrous)N-Acetylmuramyl-tripeptide + H2O => N-Acetyl-D-glucosamine + 1,6-anhydrous-N-Acetylmuramyl-tripeptide | cytosol | - | WP_048694627.1 | -
AM3PA: Anhydrous-N-Acetylmuramyl-tripeptide amidase | 1,6-anhydrous-N-Acetylmuramyl-tripeptide + H2O => L-alanine-D-glutamate-meso-2,6-diaminoheptanedioate + 1,6-anhydrous-N-Acetylmuramate | cytosol | - | WP_078061798.1 | -
MLDEP2pp: Murein L,D-endopeptidase (murein5px3p) (periplasm) | H2O + Two disacharide linked murein units, pentapeptide corsslinked tripeptide (A2pm->A2pm) (middle of chain) => Two linked disacharide pentapeptide and tripeptide murein units (uncrosslinked, middle of chain) | periplasm | - | WP_048691268.1 or WP_048691862.1 or WP_048695589.1 or WP_078061825.1 or WP_078061913.1 | -
MLTGY2pp: Murein lytic transglycosylase (murein4p3p) (periplasm) | Two linked disacharide tetrapeptide and tripeptide murein units (uncrosslinked, middle of chain) => N-Acetyl-D-glucosamine(anhydrous)N-Acetylmuramyl-tripeptide + N-Acetyl-D-glucosamine(anhydrous)N-Acetylmuramyl-tetrapeptide | periplasm | - | WP_048689358.1 or WP_048689416.1 or WP_048691370.1 or WP_048692369.1 or WP_048692400.1 or WP_078061951.1 | -